Pathway: One carbon pool by folate - Amygdalobacter indicium
KEGG pathway aim00670
Organism: Amygdalobacter indicium (Prokaryotes > Bacteria > Clostridia > Amygdalobacter)
Projected from a reference pathway through KEGG orthologs, so not all of it need apply to this organism.
Only part of this genome's gene assignments is listed here.
Class: Metabolism > Metabolism of cofactors and vitamins

## C1-unit interconversion, prokaryotes (module M00140, complete in this genome)
1) Tetrahydrofolate <=> 5,10-Methylenetetrahydrofolate. 5,10-Methylenetetrahydrofolate + Glycine + H2O <=> Tetrahydrofolate + L-Serine (R00945, EC 2.1.2.1). Catalysed by glycine hydroxymethyltransferase: PYS61_02840.
2) 5,10-Methylenetetrahydrofolate <=> 5,10-Methenyltetrahydrofolate. 5,10-Methylenetetrahydrofolate + NADP+ <=> 5,10-Methenyltetrahydrofolate + NADPH (R01220, EC 1.5.1.5). Catalysed by methylenetetrahydrofolate dehydrogenase (NADP+) / methenyltetrahydrofolate cyclohydrolase: PYS61_04710.
3) 5,10-Methenyltetrahydrofolate <=> 10-Formyltetrahydrofolate. 5,10-Methenyltetrahydrofolate + H2O <=> 10-Formyltetrahydrofolate + H+ (R01655, EC 3.5.4.9). Catalysed by methylenetetrahydrofolate dehydrogenase (NADP+) / methenyltetrahydrofolate cyclohydrolase: PYS61_04710.
4) 10-Formyltetrahydrofolate <=> Tetrahydrofolate. Tetrahydrofolate + Formate + ATP <=> ADP + Orthophosphate + 10-Formyltetrahydrofolate (R00943, EC 6.3.4.3). Catalysed by formate--tetrahydrofolate ligase: PYS61_04310.

## Further reactions
L-Methionine => S-Adenosyl-L-methionine. Orthophosphate + Diphosphate + S-Adenosyl-L-methionine <=> ATP + L-Methionine + H2O (R00177, EC 2.5.1.6). Catalysed by S-adenosylmethionine synthetase: metK (PYS61_04940).
5,10-Methylenetetrahydrofolate <=> Dihydrofolate. dUMP + 5,10-Methylenetetrahydrofolate <=> Dihydrofolate + dTMP (R02101, EC 2.1.1.45). Catalysed by thymidylate synthase: thyA (PYS61_00230).
Dihydrofolate <=> Tetrahydrofolate. Tetrahydrofolate + NAD+ <=> Dihydrofolate + NADH + H+ (R00936, EC 1.5.1.3). Catalysed by dihydrofolate reductase: PYS61_00225.
Dihydrofolate <=> Tetrahydrofolate. Tetrahydrofolate + NADP+ <=> Dihydrofolate + NADPH + H+ (R00939, EC 1.5.1.3). Catalysed by dihydrofolate reductase: PYS61_00225.
Folate => Tetrahydrofolate. Tetrahydrofolate + 2 NAD+ <=> Folate + 2 NADH + 2 H+ (R00937, EC 1.5.1.3). Catalysed by dihydrofolate reductase: PYS61_00225.
Folate => Tetrahydrofolate. Tetrahydrofolate + 2 NADP+ <=> Folate + 2 NADPH + 2 H+ (R00940, EC 1.5.1.3). Catalysed by dihydrofolate reductase: PYS61_00225.
Folate <=> Dihydrofolate. Dihydrofolate + NAD+ <=> Folate + NADH + H+ (R02235, EC 1.5.1.3). Catalysed by dihydrofolate reductase: PYS61_00225.
Folate <=> Dihydrofolate. Dihydrofolate + NADP+ <=> Folate + NADPH + H+ (R02236, EC 1.5.1.3). Catalysed by dihydrofolate reductase: PYS61_00225.

## Modules complete in this genome
C1-unit interconversion, prokaryotes (M00140)
